Protein export - Pseudoalteromonas sp. MT33b
KEGG pathway psmb03060
Organism: Pseudoalteromonas sp. MT33b (Prokaryotes > Bacteria > other Gammaproteobacteria > Pseudoalteromonas)
Projected from a reference pathway through KEGG orthologs, so not all of it need apply to this organism.
Class: Genetic Information Processing > Folding, sorting and degradation

The protein export is the active transport of proteins from the cytoplasm to the exterior of the cell, or to the periplasmic compartment in Gram-negative bacteria. The sec dependent pathway is the general protein export system that transports newly synthesized proteins into or across the cell membrane. The translocation channel is formed from a conserved trimeric membrane protein complex, called the Sec61/SecY complex. The twin-arginine translocation (Tat) pathway is another protein transport system that transports folded proteins in bacteria, archaea, and chloroplasts. Many Tat systems comprise three functionally different membrane proteins, TatA, TatB, and TatC, but TatA and TatE seem to have overlapping functions, with TatA having by far the more important role.

## Genes
* secY (H3302_01380): preprotein translocase subunit SecY [K03076]
* secE (H3302_01655): preprotein translocase subunit SecE [K03073]
* ftsY (H3302_02735): signal recognition particle-docking protein FtsY [K03110]
* ffs (H3302_05410): signal recognition particle sRNA small type [K01983]
* lepB (H3302_06690): signal peptidase I [K03100; EC 3.4.21.89]
* secD (H3302_07000): protein translocase subunit SecD [K03072]
* secF (H3302_07005): protein translocase subunit SecF [K03074]
* secG (H3302_10385): preprotein translocase subunit SecG [K03075]
* ffh (H3302_10600): signal recognition particle protein [K03106; EC 3.6.5.4]
* lspA (H3302_10715): signal peptidase II [K03101; EC 3.4.23.36]
* lepB (H3302_11565): signal peptidase I [K03100; EC 3.4.21.89]
* secB (H3302_13245): protein-export chaperone SecB [K03071]
* secA (H3302_14210): preprotein translocase subunit SecA [K03070; EC 7.4.2.8]
* secF (H3302_14520): protein translocase subunit SecF [K03074]
* secD (H3302_14525): protein translocase subunit SecD [K03072]
* yajC (H3302_14530): preprotein translocase subunit YajC [K03210]
* tatA (H3302_15440): twin-arginine translocase TatA/TatE family subunit [K03116]
* tatB (H3302_15445): Sec-independent protein translocase subunit TatB [K03117]
* tatC (H3302_15450): twin-arginine translocase subunit TatC [K03118]
* yidC (H3302_16095): membrane protein insertase YidC [K03217]
